Organism: Rhizobium chutanense. Proteins placed by automatic annotation (unreviewed entries).

Sub-pathway: L-tryptophan from chorismate
Step 1 of 5: anthranilate synthase (EC 4.1.3.27). Genes: CO666_04570 (A0A2A6JHN6)
  chorismate + L-glutamine = anthranilate + pyruvate + L-glutamate + H(+) [RHEA:21732]
Step 2 of 5: anthranilate phosphoribosyltransferase (EC 2.4.2.18). Genes: trpD (CO666_13975, A0A2A6JCL7)
  N-(5-phospho-beta-D-ribosyl)anthranilate + diphosphate = 5-phospho-alpha-D-ribose 1-diphosphate + anthranilate [RHEA:11768]
Step 3 of 5: phosphoribosylanthranilate isomerase (EC 5.3.1.24). Genes: trpF (CO666_02235, A0A2A6JK63)
  N-(5-phospho-beta-D-ribosyl)anthranilate = 1-(2-carboxyphenylamino)-1-deoxy-D-ribulose 5-phosphate [RHEA:21540]
Step 4 of 5: indole-3-glycerol-phosphate synthase (EC 4.1.1.48). Genes: trpC (CO666_13980, A0A2A6JCK3)
  1-(2-carboxyphenylamino)-1-deoxy-D-ribulose 5-phosphate + H(+) = (1S,2R)-1-C-(indol-3-yl)glycerol 3-phosphate + CO2 + H2O [RHEA:23476]
Step 5 of 5: tryptophan synthase (EC 4.2.1.20). Genes: trpB (CO666_02240, A0A2A6JIZ0), trpA (CO666_02245, A0A2A6JJ61)
  (1S,2R)-1-C-(indol-3-yl)glycerol 3-phosphate + L-serine = D-glyceraldehyde 3-phosphate + L-tryptophan + H2O [RHEA:10532]

Pathway: L-tryptophan biosynthesis (amino-acid biosynthesis) in Rhizobium chutanense.
